Organism: Nonomuraea longispora. Proteins placed by automatic annotation (unreviewed entries).

Member: cytochrome-c oxidase (EC 7.1.1.9). Genes: ctaD (E1267_37860, A0A4R4MSV6), ctaD (E1267_35965, A0A4R4MV33), ctaD (E1267_12350, A0A4R4NGW3)
  4 Fe(II)-[cytochrome c] + O2 + 8 H(+)(in) = 4 Fe(III)-[cytochrome c] + 2 H2O + 4 H(+)(out) [RHEA:11436]

Pathway: oxidative phosphorylation (energy metabolism) in Nonomuraea longispora.
